Organism: Pasteurella bettyae CCUG 2042. Proteins placed by automatic annotation (unreviewed entries).

Sub-pathway: 4-methyl-5-(2-phosphoethyl)-thiazole from 5-(2-hydroxyethyl)-4-methylthiazole
Step 1 of 1: hydroxyethylthiazole kinase (EC 2.7.1.50). Genes: thiM (HMPREF1052_2208, I3DEW5)
  5-(2-hydroxyethyl)-4-methylthiazole + ATP = 4-methyl-5-(2-phosphooxyethyl)-thiazole + ADP + H(+) [RHEA:24212]

Sub-pathway: thiamine phosphate from 4-amino-2-methyl-5-diphosphomethylpyrimidine and 4-methyl-5-(2-phosphoethyl)-thiazole
Step 1 of 1: thiamine phosphate synthase (EC 2.5.1.3). Genes: thiE (HMPREF1052_2210, I3DEW1)
  4-methyl-5-(2-phosphooxyethyl)-thiazole + 4-amino-2-methyl-5-(diphosphooxymethyl)pyrimidine + H(+) = thiamine phosphate + diphosphate [RHEA:22328]
  2-(2-carboxy-4-methylthiazol-5-yl)ethyl phosphate + 4-amino-2-methyl-5-(diphosphooxymethyl)pyrimidine + 2 H(+) = thiamine phosphate + CO2 + diphosphate [RHEA:47848]
  2-[(2R,5Z)-2-carboxy-4-methylthiazol-5(2H)-ylidene]ethyl phosphate + 4-amino-2-methyl-5-(diphosphooxymethyl)pyrimidine + 2 H(+) = thiamine phosphate + CO2 + diphosphate [RHEA:47844]

Sub-pathway: thiamine diphosphate from thiamine phosphate
Step 1 of 1: thiamine-phosphate kinase (EC 2.7.4.16). Genes: thiL (HMPREF1052_0045, I3DI17)
  thiamine phosphate + ATP = thiamine diphosphate + ADP [RHEA:15913]

Not placed at a step:
Member: tRNA uracil 4-sulfurtransferase (EC 2.8.1.4). Genes: thiI (HMPREF1052_0115, I3DIF6)
  [ThiI sulfur-carrier protein]-S-sulfanyl-L-cysteine + a uridine in tRNA + 2 reduced [2Fe-2S]-[ferredoxin] + ATP + H(+) = [ThiI sulfur-carrier protein]-L-cysteine + a 4-thiouridine in tRNA + 2 oxidized [2Fe-2S]-[ferredoxin] + AMP + diphosphate [RHEA:24176]
  [ThiS sulfur-carrier protein]-C-terminal Gly-Gly-AMP + S-sulfanyl-L-cysteinyl-[cysteine desulfurase] + AH2 = [ThiS sulfur-carrier protein]-C-terminal-Gly-aminoethanethioate + L-cysteinyl-[cysteine desulfurase] + A + AMP + 2 H(+) [RHEA:43340]
Other members. Genes: thiD (HMPREF1052_2209, I3DEW3)

Pathway: thiamine diphosphate biosynthesis (cofactor biosynthesis) in Pasteurella bettyae CCUG 2042.
